Organism: Cucumis sativus
Source: MapMan bin assignment (MapMan store resource 536)

Protein (14):
csav3_4g033110, csav3_4g002620, csav3_7g026600, csav3_3g019620, csav3_2g003070, csav3_5g006420, csav3_2g008700, csav3_4g002540, csav3_2g034270, csav3_6g039510, csav3_3g035400, csav3_5g000240, csav3_3g005320, csav3_2g011120

MapMan bin: Vesicle trafficking > multi-pathway trafficking regulation > vesicle tethering > RAB-GTPase activation
Identifier: 22.5.2.2
Parent bin: Vesicle trafficking > multi-pathway trafficking regulation > vesicle tethering
Child terms with annotated genes: Vesicle trafficking > multi-pathway trafficking regulation > vesicle tethering > RAB-GTPase activation > RAB-GTPase-activating protein (RAB-GAP) (14)
